Pathway: Homologous recombination - Physeter macrocephalus (sperm whale)
KEGG pathway pcad03440
Organism: Physeter macrocephalus (sperm whale) (Eukaryotes > Animals > Mammals > Artiodactyla)
Projected from a reference pathway through KEGG orthologs, so not all of it need apply to this organism.
Class: Genetic Information Processing > Replication and repair

Homologous recombination (HR) is essential for the accurate repair of DNA double-strand breaks (DSBs), potentially lethal lesions. HR takes place in the late S-G2 phase of the cell cycle and involves the generation of a single-stranded region of DNA, followed by strand invasion, formation of a Holliday junction, DNA synthesis using the intact strand as a template, branch migration and resolution. It is investigated that RecA/Rad51 family proteins play a central role. The breast cancer susceptibility protein Brca2 and the RecQ helicase BLM (Bloom syndrome mutated) are tumor suppressors that maintain genome integrity, at least in part, through HR.

[Interactions and regulation (reference wiring, genes placed by orthology)]
* ATM phosphorylates BRCA1.
* BRCA1 binds BRIP1, BARD1, RBBP8/102982500 [RBBP8], PALB2 and ABRAXAS1.
* BRCA1 is linked to BRCA2 and SEM1 (relation type not given).
* RBBP8/102982500 [RBBP8] binds MRE11.
* BRIP1 binds TOPBP1.
* BRCA2 binds SEM1.
* PALB2 binds BRCA2.
* RAD50 binds MRE11 and RBBP8/102982500 [RBBP8].
* RAD50 is linked to NBN (relation type not given).
* BABAM1 binds BABAM2, BRCC3 and ABRAXAS1.
* BABAM1 is linked to UIMC1 (relation type not given).
* SYCP3 inhibits BRCA2.

[Genes]
* PNPT1 (102974709): polyribonucleotide nucleotidyltransferase 1, mitochondrial isoform X1 [K00962; EC 2.7.7.8]
* CDK1 (102987134): cyclin-dependent kinase 1 isoform X1 [K02087; EC 2.7.11.22, 2.7.11.23]
* CDK2 (102995000): cyclin-dependent kinase 2 isoform X1 [K02206; EC 2.7.11.22]
* MCM5 (102975600): DNA replication licensing factor MCM5 isoform X1 [K02209; EC 5.6.2.3]
* MCM7 (102975663): DNA replication licensing factor MCM7 isoform X1 [K02210; EC 5.6.2.3]
* MCM4 (102984273): DNA replication licensing factor MCM4 [K02212; EC 5.6.2.3]
* CHEK1 (102989266): serine/threonine-protein kinase Chk1 isoform X1 [K02216; EC 2.7.11.1]
* POLD1 (102982946): DNA polymerase delta catalytic subunit isoform X1 [K02327; EC 2.7.7.7]
* POLD2 (102975526): DNA polymerase delta subunit 2 [K02328]
* 112061949: DNA polymerase delta subunit 2-like [K02328]
* MCM2 (102974664): DNA replication licensing factor MCM2 [K02540; EC 5.6.2.3]
* MCM3 (102979240): DNA replication licensing factor MCM3 [K02541; EC 5.6.2.3]
* MCM6 (102988701): DNA replication licensing factor MCM6 isoform X1 [K02542; EC 5.6.2.3]
* RAD1 (102987844): cell cycle checkpoint protein RAD1 isoform X1 [K02830; EC 3.1.11.2]
* SSBP1 (102981829): single-stranded DNA-binding protein, mitochondrial isoform X1 [K03111]
* TOP3A (102975497): DNA topoisomerase 3-alpha [K03165; EC 5.6.2.1]
* TOP3B (102983748): DNA topoisomerase 3-beta-1 [K03165; EC 5.6.2.1]
* POLD3 (102977443): DNA polymerase delta subunit 3 isoform X3 [K03504]
* POLD4 (102978355): DNA polymerase delta subunit 4 [K03505]
* TP53 (102985658): cellular tumor antigen p53 [K04451]
* 102978529: LOW QUALITY PROTEIN: DNA repair protein RAD51 homolog 1-like [K04482]
* RAD51 (102989193): DNA repair protein RAD51 homolog 1 [K04482]
* ATM (102975752): serine-protein kinase ATM isoform X1 [K04728; EC 2.7.11.1]
* ATR (102979131): serine/threonine-protein kinase ATR isoform X1 [K06640; EC 2.7.11.1]
* CHEK2 (102986126): serine/threonine-protein kinase Chk2 isoform X1 [K06641; EC 2.7.11.1]
* RAD17 (102983640): cell cycle checkpoint protein RAD17 isoform X2 [K06662]
* RPA1 (102976284): replication protein A 70 kDa DNA-binding subunit isoform X1 [K07466]
* MLH1 (102987940): DNA mismatch repair protein Mlh1 [K08734]
* MSH6 (102994456): DNA mismatch repair protein Msh6 isoform X1 [K08737]
* BRCA2 (102995983): LOW QUALITY PROTEIN: breast cancer type 2 susceptibility protein [K08775]
* MUS81 (102977256): crossover junction endonuclease MUS81 isoform X3 [K08991; EC 3.1.22.-]
* SLX4 (102991859): structure-specific endonuclease subunit SLX4 [K10484]
* 102973700: LOW QUALITY PROTEIN: ubiquitin-conjugating enzyme E2 N-like [K10580; EC 2.3.2.23]
* 102981073: LOW QUALITY PROTEIN: ubiquitin-conjugating enzyme E2 N-like [K10580; EC 2.3.2.23]
* 102985799: ubiquitin-conjugating enzyme E2 N-like [K10580; EC 2.3.2.23]
* UBE2N (102990237): ubiquitin-conjugating enzyme E2 N [K10580; EC 2.3.2.23]
* HERC2 (102994646): E3 ubiquitin-protein ligase HERC2 [K10595; EC 2.3.2.26]
* BRCA1 (102986597): breast cancer type 1 susceptibility protein [K10605; EC 2.3.2.27]
* RAD18 (102992348): E3 ubiquitin-protein ligase RAD18 isoform X1 [K10627; EC 2.3.2.27]
* RNF8 (102980640): E3 ubiquitin-protein ligase RNF8 isoform X3 [K10667; EC 2.3.2.27]
* BARD1 (102978596): BRCA1-associated RING domain protein 1 isoform X1 [K10683]
* 102976341: ubiquitin-conjugating enzyme E2 variant 2-like [K10704]
* 102976417: ubiquitin-conjugating enzyme E2 variant 1 [K10704]
* UBE2V2 (102984548): ubiquitin-conjugating enzyme E2 variant 2 isoform X1 [K10704]
* 102992008: LOW QUALITY PROTEIN: ubiquitin-conjugating enzyme E2 variant 1-like [K10704]
* TOPBP1 (102975886): DNA topoisomerase 2-binding protein 1 isoform X1 [K10728]
* RECQL4 (102996250): ATP-dependent DNA helicase Q4 isoform X1 [K10730; EC 5.6.2.4]
* RPA2 (102973407): replication protein A 32 kDa subunit isoform X1 [K10739]
* 102987455: replication protein A 32 kDa subunit-like [K10739]
* RPA3 (102973892): replication protein A 14 kDa subunit isoform X1 [K10740]
* RPA4 (102996166): replication protein A 30 kDa subunit [K10741]
* SLC25A16 (102988942): solute carrier family 25 member 16 isoform X1 [K10742; EC 5.6.2.3, 3.1.-.-]
* EXO1 (102975827): exonuclease 1 isoform X1 [K10746; EC 3.1.-.-]
* LIG1 (102990379): DNA ligase 1 isoform X1 [K10747; EC 6.5.1.1, 6.5.1.6, 6.5.1.7]
* MRE11 (102983647): double-strand break repair protein MRE11 isoform X1 [K10865]
* RAD50 (102983917): DNA repair protein RAD50 isoform X1 [K10866; EC 3.6.-.-]
* NBN (102981964): nibrin isoform X1 [K10867]
* RAD51B (102976760): DNA repair protein RAD51 homolog 2 [K10869]
* RAD51C (102991234): DNA repair protein RAD51 homolog 3 isoform X1 [K10870]
* RAD51D (102982111): DNA repair protein RAD51 homolog 4 isoform X1 [K10871]
* RAD52 (102990844): DNA repair protein RAD52 homolog isoform X1 [K10873]
* RAD54L (102978381): DNA repair and recombination protein RAD54-like isoform X1 [K10875; EC 5.6.2.-]
* RAD54B (102980291): DNA repair and recombination protein RAD54B [K10877; EC 5.6.2.-]
* XRCC2 (102985077): DNA repair protein XRCC2 [K10879]
* XRCC3 (102983632): DNA repair protein XRCC3 isoform X1 [K10880]
* SEM1 (102980508): 26S proteasome complex subunit SEM1 isoform X2 [K10881]
* EME1 (102993466): crossover junction endonuclease EME1 isoform X1 [K10882; EC 3.1.22.-]
* FANCM (102977098): Fanconi anemia group M protein isoform X1 [K10896]
* PALB2 (102975423): partner and localizer of BRCA2 isoform X1 [K10897]
* WRN (102988164): bifunctional 3'-5' exonuclease/ATP-dependent helicase WRN [K10900; EC 5.6.2.4]
* BLM (102995998): recQ-like DNA helicase BLM isoform X1 [K10901; EC 5.6.2.4]
* ATRIP (102980193): ATR-interacting protein isoform X1 [K10905]
* RMI1 (102995036): recQ-mediated genome instability protein 1 isoform X1 [K10990]
* RAD9A (102977158): cell cycle checkpoint control protein RAD9A isoform X4 [K10994; EC 3.1.11.2]
* RTEL1 (102977419): regulator of telomere elongation helicase 1 isoform X8 [K11136; EC 5.6.2.3]
* 102976424: histone H2A type 1-like [K11251]
* 102977259: histone H2A type 1-B [K11251]
* 102977542: histone H2A type 1 [K11251]
* 102978667: histone H2A type 1-B [K11251]
* H2AJ (102980154): histone H2A.J [K11251]
* H2AZ2 (102980685): histone H2A.V [K11251]
* 102981389: histone H2A type 1-C-like [K11251]
* H2AZ1 (102981900): histone H2A.Z [K11251]
* MACROH2A2 (102982478): core histone macro-H2A.2 [K11251]
* H2AC25 (102983767): histone H2A type 3 [K11251]
* 102984570: histone H2A type 1-A [K11251]
* 102986813: histone H2A type 1-H [K11251]
* MACROH2A1 (102987354): core histone macro-H2A.1 isoform X1 [K11251]
* 102987662: histone H2A type 1-D [K11251]
* 102988406: histone H2A type 1-like [K11251]
* 102988799: histone H2A type 1-A-like [K11251]
* 102989541: histone H2A type 1 [K11251]
* H2AC21 (102992218): histone H2A type 2-B [K11251]
* 102992419: histone H2A-Bbd type 2\/3-like [K11251]
* H2AC20 (102992497): histone H2A type 2-C [K11251]
* 102992858: histone H2A type 1-J [K11251]
* 102994172: histone H2A type 2-A [K11251]
* 102994718: histone H2A type 1-like isoform X1 [K11251]
* H2AC19 (112062231): histone H2A type 2-A [K11251]
* 112062401: histone H2A-Bbd type 2\/3-like [K11251]
* 112064343: histone H2A type 1-like [K11251]
* 112064344: histone H2A type 1-like [K11251]
* H2AX (112066902): histone H2AX [K11251]
* H2AB1 (114484675): histone H2A-Bbd type 2\/3 [K11251]
* PDS5A (102977287): sister chromatid cohesion protein PDS5 homolog A isoform X1 [K11267]
* PDS5B (102993198): sister chromatid cohesion protein PDS5 homolog B isoform X1 [K11267]
* H1-10 (102977355): histone H1.10 [K11275]
* 102978095: histone H1.4-like [K11275]
* 102979687: histone H1.2 [K11275]
* H1-6 (102980832): histone H1t [K11275]
* H1-4 (102981657): histone H1.4 [K11275]
* H1-1 (102983248): histone H1.1 [K11275]
* H1-0 (102987415): histone H1.0 [K11275]
* 102993870: histone H1.3 [K11275]
* H1-5 (112064342): histone H1.5 [K11275]
* BRCC3 (102982818): lys-63-specific deubiquitinase BRCC36 isoform X1 [K11864; EC 3.4.19.-]
* BABAM2 (102994105): BRISC and BRCA1-A complex member 2 isoform X1 [K12173]
* SLX1A (102984384): structure-specific endonuclease subunit SLX1 isoform X2 [K15078; EC 3.6.1.-]
* PIF1 (102987598): ATP-dependent DNA helicase PIF1 [K15255; EC 5.6.2.3]
* GEN1 (102973908): flap endonuclease GEN homolog 1 isoform X2 [K15338; EC 3.1.-.-]
* BRIP1 (102982599): Fanconi anemia group J protein isoform X1 [K15362; EC 5.6.2.3]
* RMI2 (112064813): recQ-mediated genome instability protein 2 [K15365]
* PIAS4 (102988617): E3 SUMO-protein ligase PIAS4 isoform X1 [K16065; EC 2.3.2.27]
* SYCP3 (102976651): synaptonemal complex protein 3 isoform X1 [K19528]
* RBBP8 (102973293): DNA endonuclease RBBP8 isoform X1 [K20773; EC 3.1.-.-]
* 102982500: LOW QUALITY PROTEIN: DNA endonuclease RBBP8-like [K20773; EC 3.1.-.-]
* ABRAXAS1 (102986870): BRCA1-A complex subunit Abraxas 1 [K20774]
* UIMC1 (102981266): BRCA1-A complex subunit RAP80 isoform X3 [K20775]
* BABAM1 (102984501): BRISC and BRCA1-A complex member 1 [K20776]
* RNF168 (102975508): LOW QUALITY PROTEIN: E3 ubiquitin-protein ligase RNF168 [K20779; EC 2.3.2.31]
* 102985330: LOW QUALITY PROTEIN: E3 ubiquitin-protein ligase RNF168-like [K20779; EC 2.3.2.31]
* MDC1 (102977791): mediator of DNA damage checkpoint protein 1 isoform X3 [K20780]
* TP53BP1 (102974426): TP53-binding protein 1 isoform X1 [K20915]
* NSMCE2 (102995809): E3 SUMO-protein ligase NSE2 isoform X1 [K22756; EC 2.3.2.-]
* FIGNL1 (102988376): fidgetin-like protein 1 isoform X2 [K22766; EC 5.6.2.-]
* SMC5 (102981239): structural maintenance of chromosomes protein 5 isoform X1 [K22803]
* SMC6 (102973266): structural maintenance of chromosomes protein 6 isoform X1 [K22804]
* 102996303: DNA repair-scaffolding protein isoform X1 [K22806]
* 114485259: uncharacterized protein LOC114485259 isoform X1 [K22806]
* NSMCE1 (102979559): non-structural maintenance of chromosomes element 1 homolog [K22817; EC 2.3.2.27]
* NSMCE3 (102983439): non-structural maintenance of chromosomes element 3 homolog [K22823]
* NSMCE4A (102989366): non-structural maintenance of chromosomes element 4 homolog A [K22825]
* 114484923: non-structural maintenance of chromosomes element 4 homolog A-like [K22825]
* ZSWIM7 (112065977): zinc finger SWIM domain-containing protein 7 [K25770]
* SWSAP1 (102986925): ATPase SWSAP1 [K25771]
* SLF1 (102977143): SMC5-SMC6 complex localization factor protein 1 [K26126]
* SLF2 (102995319): SMC5-SMC6 complex localization factor protein 2 isoform X1 [K26127]
